Pyruvate metabolism - Thalassospira indica
KEGG pathway tii00620
Organism: Thalassospira indica (Prokaryotes > Bacteria > Alphaproteobacteria > Thalassospira)
Projected from a reference pathway through KEGG orthologs, so not all of it need apply to this organism.
Only part of this genome's gene assignments is listed here.
Class: Metabolism > Carbohydrate metabolism

Pyruvate oxidation, pyruvate => acetyl-CoA (module M00307, complete in this genome):
Step 1: Pyruvate + Thiamin diphosphate => 2-(alpha-Hydroxyethyl)thiamine diphosphate. Pyruvate + Thiamin diphosphate <=> 2-(alpha-Hydroxyethyl)thiamine diphosphate + CO2 (R00014, EC 1.2.4.1). Catalysed by pyruvate dehydrogenase E1 component subunit alpha: pdhA (DY252_13195); pyruvate dehydrogenase E1 component subunit beta: DY252_13190; pyruvate dehydrogenase E1 component: DY252_03355.
Step 2: 2-(alpha-Hydroxyethyl)thiamine diphosphate + Enzyme N6-(lipoyl)lysine <=> [Dihydrolipoyllysine-residue acetyltransferase] S-acetyldihydrolipoyllysine + Thiamin diphosphate (R03270, EC 1.2.4.1). Catalysed by pyruvate dehydrogenase E1 component subunit alpha: pdhA; pyruvate dehydrogenase E1 component subunit beta: DY252_13190; pyruvate dehydrogenase E1 component: DY252_03355.
Step 3: [Dihydrolipoyllysine-residue acetyltransferase] S-acetyldihydrolipoyllysine <=> Acetyl-CoA + Enzyme N6-(dihydrolipoyl)lysine. Acetyl-CoA + Enzyme N6-(dihydrolipoyl)lysine <=> CoA + [Dihydrolipoyllysine-residue acetyltransferase] S-acetyldihydrolipoyllysine (R02569, EC 2.3.1.12). Catalysed by pyruvate dehydrogenase E2 component (dihydrolipoyllysine-residue acetyltransferase): DY252_13185.
  Alternative to steps 1-3: Pyruvate => Acetyl-CoA. Pyruvate + CoA + NAD+ <=> Acetyl-CoA + CO2 + NADH + H+ (R00209, EC 1.2.1.104). Catalysed by pyruvate dehydrogenase E1 component subunit alpha: pdhA; pyruvate dehydrogenase E1 component subunit beta: DY252_13190; pyruvate dehydrogenase E1 component: DY252_03355; dihydrolipoyl dehydrogenase: lpdA (DY252_13180), DY252_20355; pyruvate dehydrogenase E2 component (dihydrolipoyllysine-residue acetyltransferase): DY252_13185.
Step 4: Enzyme N6-(dihydrolipoyl)lysine <=> Enzyme N6-(lipoyl)lysine. Enzyme N6-(dihydrolipoyl)lysine + NAD+ <=> Enzyme N6-(lipoyl)lysine + NADH + H+ (R07618, EC 1.8.1.4). Catalysed by dihydrolipoyl dehydrogenase: lpdA, DY252_20355.

CAM (Crassulacean acid metabolism), light (module M00169, complete in this genome):
Step 1: (S)-Malate <=> Pyruvate + CO2. (S)-Malate + NADP+ <=> Pyruvate + CO2 + NADPH + H+ (R00216, EC 1.1.1.40). Catalysed by malate dehydrogenase (oxaloacetate-decarboxylating)(NADP+): DY252_01740, DY252_18560.
Step 2: Pyruvate <=> Phosphoenolpyruvate. ATP + Pyruvate + Orthophosphate <=> AMP + Phosphoenolpyruvate + Diphosphate (R00206, EC 2.7.9.1). Catalysed by pyruvate, orthophosphate dikinase: DY252_06815.

Further reactions:
  Oxaloacetate <=> (S)-Malate. (S)-Malate + NAD+ <=> Oxaloacetate + NADH + H+ (R00342, EC 1.1.1.37). Catalysed by malate dehydrogenase: mdh (DY252_20330).
  Phosphoenolpyruvate => Pyruvate. ATP + Pyruvate <=> ADP + Phosphoenolpyruvate (R00200, EC 2.7.1.40). Catalysed by pyruvate kinase: pyk (DY252_10720).
  Acetyl phosphate => Acetate. Acetyl phosphate + H2O <=> Acetate + Orthophosphate (R00317, EC 3.6.1.7). Catalysed by acylphosphatase: DY252_09215.
  Acetate <=> Acetyl adenylate. ATP + Acetate <=> Diphosphate + Acetyl adenylate (R00316, EC 6.2.1.1). Catalysed by acetyl-CoA synthetase: DY252_02725, acs (DY252_21960).
  Acetyl adenylate <=> Acetyl-CoA. Acetyl adenylate + CoA <=> AMP + Acetyl-CoA (R00236, EC 6.2.1.1). Catalysed by acetyl-CoA synthetase: DY252_02725, acs.
  Acetyl-CoA => Acetoacetyl-CoA. 2 Acetyl-CoA <=> CoA + Acetoacetyl-CoA (R00238, EC 2.3.1.9). Catalysed by acetyl-CoA C-acetyltransferase: DY252_03015, DY252_05105, DY252_19160.
  Acetyl-CoA => (S)-Malate. (S)-Malate + CoA <=> Acetyl-CoA + H2O + Glyoxylate (R00472, EC 2.3.3.9). Catalysed by malate synthase: DY252_20490.
  Pyruvate => Oxaloacetate. ATP + Pyruvate + HCO3- <=> ADP + Orthophosphate + Oxaloacetate (R00344, EC 6.4.1.1). Catalysed by pyruvate carboxylase: DY252_03915.
  Acetyl-CoA => Malonyl-CoA. ATP + Acetyl-CoA + HCO3- <=> ADP + Orthophosphate + Malonyl-CoA (R00742, EC 6.4.1.2). Catalysed by acetyl-CoA carboxylase, biotin carboxylase subunit: accC (DY252_14920); acetyl-CoA carboxylase carboxyl transferase subunit alpha: DY252_18655; acetyl-CoA carboxylase carboxyl transferase subunit beta: DY252_02020.
  Acetyl-CoA => alpha-Isopropylmalate. alpha-Isopropylmalate + CoA <=> Acetyl-CoA + 3-Methyl-2-oxobutanoic acid + H2O (R01213, EC 2.3.3.13). Catalysed by 2-isopropylmalate synthase: DY252_08455, DY252_17870.
  (R)-Lactate => Pyruvate. (R)-Lactate + 2 Ferricytochrome c <=> Pyruvate + 2 Ferrocytochrome c + 2 H+ (R00197, EC 1.1.2.4). Catalysed by D-lactate dehydrogenase (cytochrome): DY252_06630.
  Oxaloacetate <=> Phosphoenolpyruvate. ATP + Oxaloacetate <=> ADP + Phosphoenolpyruvate + CO2 (R00341, EC 4.1.1.49). Catalysed by phosphoenolpyruvate carboxykinase (ATP): DY252_21670.
  Phosphoenolpyruvate => Pyruvate. Nucleoside triphosphate + Pyruvate <=> NDP + Phosphoenolpyruvate (R02320, EC 2.7.1.40). Catalysed by pyruvate kinase: pyk.
  (S)-Malate <=> Fumarate. (S)-Malate <=> Fumarate + H2O (R01082, EC 4.2.1.2). Catalysed by fumarate hydratase, class I: DY252_08325; fumarate hydratase, class II: fumC (DY252_18110).
  (S)-Lactate <=> Pyruvate. (S)-Lactate + NAD+ <=> Pyruvate + NADH + H+ (R00703, EC 1.1.1.27). Catalysed by L-lactate dehydrogenase: DY252_20675.
  Acetaldehyde <=> Acetate. Acetaldehyde + NAD+ + H2O <=> Acetate + NADH + H+ (R00710, EC 1.2.1.3). Catalysed by aldehyde dehydrogenase (NAD+): DY252_04420, DY252_12995, DY252_17310.
  Acetaldehyde <=> Acetate. Acetaldehyde + NADP+ + H2O <=> Acetate + NADPH + H+ (R00711, EC 1.2.1.-). Catalysed by aldehyde dehydrogenase: DY252_15770.
  Ethanol <=> Acetaldehyde. Ethanol + NAD+ <=> Acetaldehyde + NADH + H+ (R00754, EC 1.1.1.1). Catalysed by S-(hydroxymethyl)glutathione dehydrogenase / alcohol dehydrogenase: DY252_03320; alcohol dehydrogenase, propanol-preferring: DY252_05360, adhP (DY252_14825).
  (R)-S-Lactoylglutathione => (R)-Lactate. (R)-S-Lactoylglutathione + H2O <=> Glutathione + (R)-Lactate (R01736, EC 3.1.2.6). Catalysed by hydroxyacylglutathione hydrolase: gloB (DY252_05150).
  (R)-Lactaldehyde <=> Methylglyoxal. (R)-Lactaldehyde + NAD+ <=> Methylglyoxal + NADH + H+ (R02527, EC 1.1.1.79). Catalysed by glyoxylate/hydroxypyruvate reductase: DY252_00165, DY252_00685, DY252_01330.
  (R)-S-Lactoylglutathione <=> Methylglyoxal. (R)-S-Lactoylglutathione <=> Glutathione + Methylglyoxal (R02530, EC 4.4.1.5). Catalysed by lactoylglutathione lyase: DY252_13300.

Other genes on the map:
  DY252_10810: alpha-hydroxy-acid oxidizing protein [K29125; EC 1.1.5.15]

Modules complete in this genome:
  Pyruvate oxidation, pyruvate => acetyl-CoA (M00307)
  CAM (Crassulacean acid metabolism), light (M00169)
